Vitamin B6 metabolism - Roseobacter ponti
KEGG pathway rpon00750
Organism: Roseobacter ponti (Prokaryotes > Bacteria > Alphaproteobacteria > Roseobacter)
The steps and any description are KEGG's general ones. This genome's genes are matched to them by orthology.
Class: Metabolism > Metabolism of cofactors and vitamins

Pyridoxal phosphate biosynthesis, erythrose-4P => pyridoxal-P (module M00124, partly present):
1. D-Erythrose 4-phosphate <=> 4-Phospho-D-erythronate. Reaction R01825. No gene is listed for this step.
2. 4-Phospho-D-erythronate <=> 2-Oxo-3-hydroxy-4-phosphobutanoate. Reaction R04210. No gene is listed for this step.
3. 2-Oxo-3-hydroxy-4-phosphobutanoate <=> O-Phospho-4-hydroxy-L-threonine. O-Phospho-4-hydroxy-L-threonine + 2-Oxoglutarate <=> 2-Oxo-3-hydroxy-4-phosphobutanoate + L-Glutamate (R05085, EC 2.6.1.52). Catalysed by phosphoserine aminotransferase: G3256_18480.
4. O-Phospho-4-hydroxy-L-threonine => 2-Amino-3-oxo-4-phosphonooxybutyrate. O-Phospho-4-hydroxy-L-threonine + NAD+ <=> 2-Amino-3-oxo-4-phosphonooxybutyrate + NADH + H+ (R05681, EC 1.1.1.262). Catalysed by 4-hydroxythreonine-4-phosphate dehydrogenase: pdxA (G3256_07445).
5. 2-Amino-3-oxo-4-phosphonooxybutyrate => 3-Amino-2-oxopropyl phosphate. 2-Amino-3-oxo-4-phosphonooxybutyrate <=> 3-Amino-2-oxopropyl phosphate + CO2 (R07406, EC 1.1.1.262). Catalysed by 4-hydroxythreonine-4-phosphate dehydrogenase: pdxA.
6. 3-Amino-2-oxopropyl phosphate => Pyridoxine phosphate. 3-Amino-2-oxopropyl phosphate + 1-Deoxy-D-xylulose 5-phosphate <=> Pyridoxine phosphate + Orthophosphate + 2 H2O (R05838, EC 2.6.99.2). Catalysed by pyridoxine 5-phosphate synthase: G3256_02615.
7. Pyridoxine phosphate => Pyridoxal phosphate. Pyridoxine phosphate + Oxygen <=> Hydrogen peroxide + Pyridoxal phosphate (R00278, EC 1.4.3.5). Catalysed by pyridoxamine 5'-phosphate oxidase: pdxH (G3256_07080).

Further reactions:
- O-Phospho-4-hydroxy-L-threonine => 4-Hydroxy-L-threonine. O-Phospho-4-hydroxy-L-threonine + H2O <=> 4-Hydroxy-L-threonine + Orthophosphate (R05086, EC 4.2.3.1). Catalysed by threonine synthase: G3256_05075.
- Pyridoxine <=> Pyridoxal. Pyridoxine + Oxygen <=> Pyridoxal + Hydrogen peroxide (R01711, EC 1.4.3.5). Catalysed by pyridoxamine 5'-phosphate oxidase: pdxH.
- Pyridoxamine phosphate => Pyridoxal phosphate. Pyridoxamine phosphate + H2O + Oxygen <=> Pyridoxal phosphate + Ammonia + Hydrogen peroxide (R00277, EC 1.4.3.5). Catalysed by pyridoxamine 5'-phosphate oxidase: pdxH.
- Pyridoxamine <=> Pyridoxal. Pyridoxamine + H2O + Oxygen <=> Pyridoxal + Ammonia + Hydrogen peroxide (R01710, EC 1.4.3.5). Catalysed by pyridoxamine 5'-phosphate oxidase: pdxH.
